eumelanin biosynthesis

Organism: Chromochloris zofingiensis
Source: CzofingiensisCyc enzyme list, placed on PMN pathways by enzyme name (computationally predicted pathway/genome database)

Reaction steps:
1. L-dopachrome => 5,6-dihydroxyindole-2-carboxylate (EC 5.3.3.12; DOPACHROME-DELTA-ISOMERASE-RXN)
   enzyme: L-dopachrome tautomerase, encoded by Cz04g07250
2. 5,6-dihydroxyindole-2-carboxylate + dioxygen + a reduced two electron carrier => indole-5,6-quinone-2-carboxylate + 2 H2O + an oxidized electron carrier (RXN-11406)
   no enzyme is linked to this step in the database
3. H+ + L-dopachrome => 5,6-dihydroxyindole + CO2 (RXN-11403; spontaneous)
4. 5,6-dihydroxyindole + dioxygen + a reduced two electron carrier => indole-5,6-quinone + 2 H2O + an oxidized electron carrier (RXN-11404)
   no enzyme is linked to this step in the database
5. indole-5,6-quinone + indole-5,6-quinone-2-carboxylate + 5,6-dihydroxyindole-2-carboxylate + 5,6-dihydroxyindole => melanochrome (RXN-11408)
   no enzyme is linked to this step in the database
   follows step 2
6. n melanochrome => eumelanin (RXN-11444)
   no enzyme is linked to this step in the database

Genes (1): Cz04g07250

Identifier: PWY-6498
Synonyms: melanochrome biosynthesis; melanogenesis
Pathway class: Other Biosynthesis
Evidence in the reference record: computational

Summary (from the reference record of this pathway):
Summary from MetaCyc:

Eumelanin is a common type of melanin pigment, which is found in hair and skin. There are two types of eumelanin, black and brown, which differ by their pattern of polymer bonds. A small amount of black eumelanin in the absence of other pigments causes grey hair, while a small amount of brown eumelanin in the absence of other pigments causes yellow (blond) color hair.

Spectroscopic studies of the biosynthesis of eumelanin showed that it takes place in three chromophoric phases. The first phase corresponds to the formation of the red pigment L-dopachrome (λmax 475 nm) (see L-dopa and L-dopachrome biosynthesis). The second phase corresponds to a purple intermediate, which was designated melanochrome, with a broad absorption maximum at 540 nm, and the third phase is characterized by a general absorption due to eumelanin.

The oxidation of L-dopachrome to melanochrome occurs spontaneously in vitro but has been shown to be under enzymatic control in vivo. L-dopachrome is converted into two compounds - a spontaneous decarboxylation to 5,6-dihydroxyindole, and an enzymatic tautomerization to 5,6-dihydroxyindole-2-carboxylate [PMID 4031539]. Both of these products are then oxidized to quinones, which are polymerized to form melanochrome and eventually eumelanin.

In vertebrates, the pathway involves the activities of three related proteins, all members of the tyrosinase gene family: tyrosinase (HS01248), tyrosinase-related protein 1 (G-11989) and tyrosinase-related protein 2 (G-11991).

The enzymatic activities of tyrosinase and tyrosinase-related protein 2 (L-dopachrome tautomerase) are well established. Tyrosinase is the initial, rate-limiting enzyme of melanogenesis, catalyzing the first two steps from L-tyrosine via L-dopa to dopaquinone, which goes through a series of spontaneous reactions yielding L-dopachrome (see L-dopa and L-dopachrome biosynthesis). Subsequently, the G-11991-encoded L-dopachrome tautomerase converts L-dopachrome into 5,6-dihydroxyindole-2-carboxylate (DHICA).

The role of the third family member, G-11989, is less clear. Despite its structural similarity to Tyr and Dct, the enzymatic function of Tyrp1 is controversial and might be species-specific [PMID 11775055]. A MONOMER-15620 (DHICA oxidase) activity has been demonstrated for the murine G-11989 protein [PMID 8027058, 7813420, 7855068], but in humans HS01248 and not TYRP1 performs this function [PMID 9758418, 11171088]. As Tyr and Tyrp1 are part of the ‘melanogenic complex’ and are known to form heterodimers, it is possible that the main function of human Tyrp1 is to stabilize tyrosinase [PMID 7787879, 9822646, 18042623].

The two products of L-dopachrome oxidation, indole-5,6-quinone and indole-5,6-quinone-2-carboxylate, polymerize to form a mixture of different dimers and trimers, known under the name melanochrome. The polymerization can be induced by the presence of certain metal ions such as Ni2+ or Zn2+, but could also be catalyzed enzymatically by tyrosinase or by peroxidases. Different routes were shown to result in the formation of different compounds. For example, studies using 5,6-dihydroxyindole as substrate found that the predominant product was the 2-2'-linked dimer 2-(5,6-dihydroxy-1H-indol-2-yl)-1H-indole-5,6-diol when metal ions were added, but the 2-4'-linked dimer 2-(5,6-dihydroxy-1H-indol-4-yl)-1H-indole-5,6-diol when tyrosinase was added. When peroxidase was added to the reaction, the 2-4'-linked dimer was still formed, but a third product, the 2-7'-linked dimer 2-(5,6-dihydroxy-1H-indol-7-yl)-1H-indole-5,6-diol was also present. Similarly, when indole-5,6-quinone-2-carboxylate was used as substrate, the predominant product was the 4-4'-linked dimer 4-(2-carboxylato-5,6-dihydroxy-1H-indol-4-yl)-5,6-dihydroxy-1H-indole-2-carboxylate when metal ions were added, but the 4-7'-linked dimer 7-(2-carboxylato-5,6-dihydroxy-1H-indol-4-yl)-5,6-dihydroxy-1H-indole-2-carboxylate when tyrosinase was added.

Defects in TYR result in various forms of albinism. Mutations in TYRP1 in mice result in brown fur, but mutations in the human gene result in a form of oculocutaneous albinism (OCA3).
